Pathway: Lipoic acid metabolism - Kosakonia sp. MUSA4
KEGG pathway kou00785
Organism: Kosakonia sp. MUSA4 (Prokaryotes > Bacteria > Enterobacteria > Kosakonia)
The steps and any description are KEGG's general ones. This genome's genes are matched to them by orthology.
Class: Metabolism > Metabolism of cofactors and vitamins

[Pyruvate oxidation, pyruvate => acetyl-CoA (module M00307, complete in this genome)]
1) Pyruvate + Thiamin diphosphate => 2-(alpha-Hydroxyethyl)thiamine diphosphate. Pyruvate + Thiamin diphosphate <=> 2-(alpha-Hydroxyethyl)thiamine diphosphate + CO2 (R00014, EC 1.2.4.1). Catalysed by pyruvate dehydrogenase E1 component: aceE (C0557_03230).
2) 2-(alpha-Hydroxyethyl)thiamine diphosphate + Enzyme N6-(lipoyl)lysine <=> [Dihydrolipoyllysine-residue acetyltransferase] S-acetyldihydrolipoyllysine + Thiamin diphosphate (R03270, EC 1.2.4.1). Catalysed by pyruvate dehydrogenase E1 component: aceE.
3) [Dihydrolipoyllysine-residue acetyltransferase] S-acetyldihydrolipoyllysine => Acetyl-CoA + Enzyme N6-(dihydrolipoyl)lysine. Acetyl-CoA + Enzyme N6-(dihydrolipoyl)lysine <=> CoA + [Dihydrolipoyllysine-residue acetyltransferase] S-acetyldihydrolipoyllysine (R02569, EC 2.3.1.12). Catalysed by pyruvate dehydrogenase E2 component (dihydrolipoyllysine-residue acetyltransferase): aceF (C0557_03235).
- Alternative to steps 1-3: Pyruvate => Acetyl-CoA. Pyruvate + CoA + NAD+ <=> Acetyl-CoA + CO2 + NADH + H+ (R00209, EC 1.2.1.104). Catalysed by pyruvate dehydrogenase E1 component: aceE; dihydrolipoyl dehydrogenase: lpdA (C0557_03240); pyruvate dehydrogenase E2 component (dihydrolipoyllysine-residue acetyltransferase): aceF. Alternatively: 2 Reduced ferredoxin + Acetyl-CoA + CO2 + 2 H+ <=> 2 Oxidized ferredoxin + Pyruvate + CoA (R01196, EC 1.2.7.1). Catalysed by pyruvate-ferredoxin/flavodoxin oxidoreductase: nifJ (C0557_11600), nifJ (C0557_12885). Alternatively: Pyruvate + CoA + Oxidized flavodoxin <=> Acetyl-CoA + CO2 + Reduced flavodoxin (R10866, EC 1.2.8.1). Catalysed by pyruvate-ferredoxin/flavodoxin oxidoreductase: nifJ.
4) Enzyme N6-(dihydrolipoyl)lysine <=> Enzyme N6-(lipoyl)lysine. Enzyme N6-(dihydrolipoyl)lysine + NAD+ <=> Enzyme N6-(lipoyl)lysine + NADH + H+ (R07618, EC 1.8.1.4). Catalysed by dihydrolipoyl dehydrogenase: lpdA.

[Lipoic acid biosynthesis, plants and bacteria, octanoyl-ACP => dihydrolipoyl-E2/H (module M00881, complete in this genome)]
1) Octanoyl-[acp] => [Lipoyl-carrier protein E2]-N6-octanoyl-L-lysine. Octanoyl-[acp] + Lipoyl-carrier protein E2 <=> [Lipoyl-carrier protein E2]-N6-octanoyl-L-lysine + Acyl-carrier protein (R12427, EC 2.3.1.181). Catalysed by lipoyl(octanoyl) transferase: C0557_06770.
2) [Lipoyl-carrier protein E2]-N6-octanoyl-L-lysine => Enzyme N6-(dihydrolipoyl)lysine. [Lipoyl-carrier protein E2]-N6-octanoyl-L-lysine + [Fe-S] cluster scaffold protein carrying a [4Fe-4S]2+ cluster + 2 S-Adenosyl-L-methionine + 2 Reduced [2Fe-2S] ferredoxin + 8 H+ <=> Enzyme N6-(dihydrolipoyl)lysine + [Fe-S] cluster scaffold protein + 2 Hydrogen sulfide + 4 Fe2+ + 2 L-Methionine + 2 5'-Deoxyadenosine + 2 Oxidized [2Fe-2S] ferredoxin (R12423, EC 2.8.1.8). Catalysed by lipoyl synthase: lipA (C0557_06755).
3) From the substrate of step 1: Octanoyl-[acp] => [Glycine cleavage system H]-N6-octanoyl-L-lysine. Octanoyl-[acp] + Glycine cleavage system H <=> [Glycine cleavage system H]-N6-octanoyl-L-lysine + Acyl-carrier protein (R12428, EC 2.3.1.181). Catalysed by lipoyl(octanoyl) transferase: C0557_06770.
4) [Glycine cleavage system H]-N6-octanoyl-L-lysine => Dihydrolipoylprotein. [Glycine cleavage system H]-N6-octanoyl-L-lysine + [Fe-S] cluster scaffold protein carrying a [4Fe-4S]2+ cluster + 2 S-Adenosyl-L-methionine + 2 Reduced [2Fe-2S] ferredoxin + 8 H+ <=> Dihydrolipoylprotein + [Fe-S] cluster scaffold protein + 2 Hydrogen sulfide + 4 Fe2+ + 2 L-Methionine + 2 5'-Deoxyadenosine + 2 Oxidized [2Fe-2S] ferredoxin (R12424, EC 2.8.1.8). Catalysed by lipoyl synthase: lipA.

[Glycine cleavage system (module M00621, complete in this genome)]
1) Glycine + Lipoylprotein <=> [Protein]-S8-aminomethyldihydrolipoyllysine + CO2 (R03425, EC 1.4.4.2). Catalysed by glycine cleavage system P protein (glycine dehydrogenase): C0557_21535.
2) [Protein]-S8-aminomethyldihydrolipoyllysine + Tetrahydrofolate <=> Dihydrolipoylprotein + 5,10-Methylenetetrahydrofolate + Ammonia (R04125, EC 2.1.2.10). Catalysed by glycine cleavage system T protein (aminomethyltransferase): gcvT (C0557_21545).
3) Dihydrolipoylprotein <=> Lipoylprotein. Dihydrolipoylprotein + NAD+ <=> Lipoylprotein + NADH + H+ (R03815, EC 1.8.1.4). Catalysed by dihydrolipoyl dehydrogenase: lpdA.
4) From the substrate of step 2: Glycine + Tetrahydrofolate => Ammonia + 5,10-Methylenetetrahydrofolate. Glycine + Tetrahydrofolate + NAD+ <=> 5,10-Methylenetetrahydrofolate + Ammonia + CO2 + NADH + H+ (R01221, EC 1.4.1.27). Catalysed by glycine cleavage system P protein (glycine dehydrogenase): C0557_21535; dihydrolipoyl dehydrogenase: lpdA; glycine cleavage system T protein (aminomethyltransferase): gcvT; glycine cleavage system H protein: gcvH (C0557_21540).

[Further reactions]
- 2-Oxoglutarate + Thiamin diphosphate => 3-Carboxy-1-hydroxypropyl-ThPP. 2-Oxoglutarate + Thiamin diphosphate <=> 3-Carboxy-1-hydroxypropyl-ThPP + CO2 (R00621, EC 1.2.4.2). Catalysed by 2-oxoglutarate dehydrogenase E1 component: C0557_07120.
- 3-Carboxy-1-hydroxypropyl-ThPP + Enzyme N6-(lipoyl)lysine <=> [Dihydrolipoyllysine-residue succinyltransferase] S-succinyldihydrolipoyllysine + Thiamin diphosphate (R03316, EC 1.2.4.2). Catalysed by 2-oxoglutarate dehydrogenase E1 component: C0557_07120.
- [Dihydrolipoyllysine-residue succinyltransferase] S-glutaryldihydrolipoyllysine => Enzyme N6-(dihydrolipoyl)lysine + Glutaryl-CoA. Glutaryl-CoA + Enzyme N6-(dihydrolipoyl)lysine <=> CoA + [Dihydrolipoyllysine-residue succinyltransferase] S-glutaryldihydrolipoyllysine (R02571, EC 2.3.1.61). Catalysed by 2-oxoglutarate dehydrogenase E2 component (dihydrolipoamide succinyltransferase): C0557_07125.
- [Dihydrolipoyllysine-residue succinyltransferase] S-succinyldihydrolipoyllysine => Succinyl-CoA + Enzyme N6-(dihydrolipoyl)lysine. Succinyl-CoA + Enzyme N6-(dihydrolipoyl)lysine <=> CoA + [Dihydrolipoyllysine-residue succinyltransferase] S-succinyldihydrolipoyllysine (R02570, EC 2.3.1.61). Catalysed by 2-oxoglutarate dehydrogenase E2 component (dihydrolipoamide succinyltransferase): C0557_07125.

[Modules complete in this genome]
- Glycine cleavage system (M00621)
- Pyruvate oxidation, pyruvate => acetyl-CoA (M00307)
- Lipoic acid biosynthesis, plants and bacteria, octanoyl-ACP => dihydrolipoyl-E2/H (M00881)
